Pyruvate metabolism in Homo sapiens
Subsystem of ecHepG2 (ecModels, ecHepG2), a genome-scale metabolic model of Homo sapiens. It holds 90 reactions and 31 genes.

1. HMR_4089, EC 1.1.1.38, 1.1.1.40
   malate + NADP+ => CO2 + H+ + NADPH + pyruvate  (cytosol)
   Genes: RWDD2A

2. (reversible) (No1)
   H+ [cytosol] + NADH [cytosol] + pyruvate [cytosol] + 1.8519e-07 prot_Q86WU2 [extracellular] => D-lactate [cytosol] + NAD+ [cytosol]
   Genes: LDHD

3. (arm)
   D-lactate [cytosol] + 2 ferricytochrome C [mitochondria] => pmet_HMR_3859 [cytosol]
   Genes: LDHD or CYB5D1

4. (No1)
   pmet_HMR_3859 [cytosol] + 1.8519e-07 prot_Q86WU2 [extracellular] => 2 ferrocytochrome C [mitochondria] + 2 H+ [cytosol] + pyruvate [cytosol]
   Genes: LDHD

5. (No2)
   pmet_HMR_3859 [cytosol] + 1.8519e-07 prot_Q6P9G0 [extracellular] => 2 ferrocytochrome C [mitochondria] + 2 H+ [cytosol] + pyruvate [cytosol]
   Genes: CYB5D1

6. (No1)
   D-lactate [cytosol] + NAD+ [cytosol] + 1.8519e-07 prot_Q86WU2 [extracellular] => H+ [cytosol] + NADH [cytosol] + pyruvate [cytosol]
   Genes: LDHD

7. (arm)
   acetaldehyde + H2O + NAD+ => pmet_HMR_1568  (cytosol)
   Genes: ALDH3B1 or ALDH3A1

8. (No1)
   6.132e-06 prot_P43353 [extracellular] + pmet_HMR_1568 [cytosol] => acetate [cytosol] + H+ [cytosol] + NADH [cytosol]
   Genes: ALDH3B1

9. (No2)
   6.132e-06 prot_P30838 [extracellular] + pmet_HMR_1568 [cytosol] => acetate [cytosol] + H+ [cytosol] + NADH [cytosol]
   Genes: ALDH3A1

10. (No1)
   malate [mitochondria] + NAD+ [mitochondria] + 5.0505e-06 prot_P23368 [extracellular] => CO2 [mitochondria] + H+ [mitochondria] + NADH [mitochondria] + pyruvate [mitochondria]
   Genes: ME2

11. (No1)
   ATP [mitochondria] + H+ [mitochondria] + HCO3- [mitochondria] + pyruvate [mitochondria] + 0.00099206 prot_P11498 [extracellular] => ADP [mitochondria] + OAA [mitochondria] + Pi [mitochondria]
   Genes: PC

12. (No1)
   GTP [mitochondria] + OAA [mitochondria] + 5.144e-06 prot_Q16822 [extracellular] => CO2 [mitochondria] + GDP [mitochondria] + PEP [mitochondria]
   Genes: PCK2

13. (No1)
   H+ [mitochondria] + NADH [mitochondria] + pyruvate [mitochondria] + 1.0046e-06 prot_P00338 [extracellular] => L-lactate [mitochondria] + NAD+ [mitochondria]
   Genes: LDHA

14. (reversible) (No1)
   L-lactate [mitochondria] + NAD+ [mitochondria] + 4.6296e-06 prot_P00338 [extracellular] => H+ [mitochondria] + NADH [mitochondria] + pyruvate [mitochondria]
   Genes: LDHA

15. (No1)
   malate [mitochondria] + NADP+ [mitochondria] + 5.0505e-06 prot_P23368 [extracellular] => CO2 [mitochondria] + H+ [mitochondria] + NADPH [mitochondria] + pyruvate [mitochondria]
   Genes: ME2

16. (arm)
   CDP + PEP => pmet_HMR_4193  (cytosol)
   Genes: PKM or PKLR

17. (No1)
   2.3501e-07 prot_P14618 [extracellular] + pmet_HMR_4193 [cytosol] => CTP [cytosol] + pyruvate [cytosol]
   Genes: PKM

18. (No2)
   2.3501e-07 prot_P30613 [extracellular] + pmet_HMR_4193 [cytosol] => CTP [cytosol] + pyruvate [cytosol]
   Genes: PKLR

19. (arm)
   H2O + lactaldehyde + NAD+ => pmet_HMR_8506  (mitochondria)
   Genes: ALDH3A2 or ALDH2 or ALDH1B1 or ALDH9A1 or ALDH7A1

20. (No1)
   7.9365e-05 prot_P51648 [extracellular] + pmet_HMR_8506 [mitochondria] => H+ [mitochondria] + L-lactate [mitochondria] + NADH [mitochondria]
   Genes: ALDH3A2

21. (No2)
   7.9365e-05 prot_P05091 [extracellular] + pmet_HMR_8506 [mitochondria] => H+ [mitochondria] + L-lactate [mitochondria] + NADH [mitochondria]
   Genes: ALDH2

22. (No3)
   7.9365e-05 prot_P30837 [extracellular] + pmet_HMR_8506 [mitochondria] => H+ [mitochondria] + L-lactate [mitochondria] + NADH [mitochondria]
   Genes: ALDH1B1

23. (No4)
   7.9365e-05 prot_P49189 [extracellular] + pmet_HMR_8506 [mitochondria] => H+ [mitochondria] + L-lactate [mitochondria] + NADH [mitochondria]
   Genes: ALDH9A1

24. (No5)
   7.9365e-05 prot_P49419 [extracellular] + pmet_HMR_8506 [mitochondria] => H+ [mitochondria] + L-lactate [mitochondria] + NADH [mitochondria]
   Genes: ALDH7A1

25. (arm)
   (R)-S-lactoylglutathione + H2O => pmet_HMR_8511  (mitochondria)
   Genes: HAGH or HAGHL

26. (No1)
   1.5964e-07 prot_Q16775 [extracellular] + pmet_HMR_8511 [mitochondria] => D-lactate [mitochondria] + GSH [mitochondria]
   Genes: HAGH

27. (No2)
   1.5964e-07 prot_Q6PII5 [extracellular] + pmet_HMR_8511 [mitochondria] => D-lactate [mitochondria] + GSH [mitochondria]
   Genes: HAGHL

28. (No1)
   DHAP [cytosol] + 4.085e-05 prot_Q13825 [extracellular] => methylglyoxal [cytosol] + Pi [cytosol]
   Genes: AUH

29. (arm)
   GSH + methylglyoxal => pmet_HMR_3853  (cytosol)
   Genes: GLO1 or GLOD4

30. (No1)
   pmet_HMR_3853 [cytosol] + 2.4582e-07 prot_Q04760 [extracellular] => (R)-S-lactoylglutathione [cytosol]
   Genes: GLO1

31. (arm)
   (R)-S-lactoylglutathione + H2O => pmet_HMR_3857  (cytosol)
   Genes: HAGH or HAGHL

32. (No1)
   pmet_HMR_3857 [cytosol] + 1.5964e-07 prot_Q16775 [extracellular] => D-lactate [cytosol] + GSH [cytosol]
   Genes: HAGH

33. (reversible) (arm)
   D-lactaldehyde + GSH + NAD+ => pmet_HMR_8502_REV  (cytosol)
   Genes: ADHFE1 or ADH6 or ADH5 or ADH4

34. (reversible) (No1)
   0.0064977 prot_Q8IWW8 [extracellular] + pmet_HMR_8502_REV [cytosol] => (R)-S-lactoylglutathione [cytosol] + H+ [cytosol] + NADH [cytosol]
   Genes: ADHFE1

35. (arm)
   (R)-S-lactoylglutathione + H+ + NADH => pmet_HMR_8502  (cytosol)
   Genes: ADHFE1 or ADH6 or ADH5 or ADH4

36. (No1)
   0.0064977 prot_Q8IWW8 [extracellular] + pmet_HMR_8502 [cytosol] => D-lactaldehyde [cytosol] + GSH [cytosol] + NAD+ [cytosol]
   Genes: ADHFE1

37. (arm)
   D-lactaldehyde + H2O + NAD+ => pmet_HMR_8504  (cytosol)
   Genes: ALDH3A2 or ALDH2 or ALDH1B1 or ALDH9A1 or ALDH7A1

38. (No1)
   7.9365e-05 prot_P51648 [extracellular] + pmet_HMR_8504 [cytosol] => D-lactate [cytosol] + H+ [cytosol] + NADH [cytosol]
   Genes: ALDH3A2

39. (No2)
   7.9365e-05 prot_P05091 [extracellular] + pmet_HMR_8504 [cytosol] => D-lactate [cytosol] + H+ [cytosol] + NADH [cytosol]
   Genes: ALDH2

40. (No3)
   7.9365e-05 prot_P30837 [extracellular] + pmet_HMR_8504 [cytosol] => D-lactate [cytosol] + H+ [cytosol] + NADH [cytosol]
   Genes: ALDH1B1

41. (No4)
   7.9365e-05 prot_P49189 [extracellular] + pmet_HMR_8504 [cytosol] => D-lactate [cytosol] + H+ [cytosol] + NADH [cytosol]
   Genes: ALDH9A1

42. (No5)
   7.9365e-05 prot_P49419 [extracellular] + pmet_HMR_8504 [cytosol] => D-lactate [cytosol] + H+ [cytosol] + NADH [cytosol]
   Genes: ALDH7A1

43. (arm)
   D-lactaldehyde + H+ + NADPH => pmet_HMR_8509  (cytosol)
   Genes: AKR7A2 or AKR1B1 or AKR1A1

44. (No1)
   1.5518e-06 prot_O43488 [extracellular] + pmet_HMR_8509 [cytosol] => NADP+ [cytosol] + propane-1,2-diol [cytosol]
   Genes: AKR7A2

45. (arm)
   NAD+ + propane-1,2-diol => pmet_HMR_8507  (cytosol)
   Genes: ADHFE1 or ADH6 or PTGR3 or ADH5 or ADH4

46. (No1)
   0.0064977 prot_Q8IWW8 [extracellular] + pmet_HMR_8507 [cytosol] => D-lactaldehyde [cytosol] + H+ [cytosol] + NADH [cytosol]
   Genes: ADHFE1

47. (No2)
   0.00038742 prot_P28332 [extracellular] + pmet_HMR_8507 [cytosol] => D-lactaldehyde [cytosol] + H+ [cytosol] + NADH [cytosol]
   Genes: ADH6

48. (No3)
   0.00057249 prot_Q8N4Q0 [extracellular] + pmet_HMR_8507 [cytosol] => D-lactaldehyde [cytosol] + H+ [cytosol] + NADH [cytosol]
   Genes: PTGR3

49. (No4)
   1.5288e-07 prot_P11766 [extracellular] + pmet_HMR_8507 [cytosol] => D-lactaldehyde [cytosol] + H+ [cytosol] + NADH [cytosol]
   Genes: ADH5

50. (No5)
   0.00038742 prot_P08319 [extracellular] + pmet_HMR_8507 [cytosol] => D-lactaldehyde [cytosol] + H+ [cytosol] + NADH [cytosol]
   Genes: ADH4

51. (arm)
   NAD+ + propane-1,2-diol => pmet_HMR_8508  (cytosol)
   Genes: ADHFE1 or ADH6 or PTGR3 or ADH5 or ADH4

52. (No1)
   0.0064977 prot_Q8IWW8 [extracellular] + pmet_HMR_8508 [cytosol] => H+ [cytosol] + lactaldehyde [cytosol] + NADH [cytosol]
   Genes: ADHFE1

53. (arm)
   H+ + lactaldehyde + NADPH => pmet_HMR_3855  (cytosol)
   Genes: AKR1B1 or AKR1B10

54. (No1)
   1.9425e-06 prot_P15121 [extracellular] + pmet_HMR_3855 [cytosol] => NADP+ [cytosol] + propane-1,2-diol [cytosol]
   Genes: AKR1B1

55. (No2)
   1.5518e-06 prot_O60218 [extracellular] + pmet_HMR_3855 [cytosol] => NADP+ [cytosol] + propane-1,2-diol [cytosol]
   Genes: AKR1B10

56. (arm)
   H2O + lactaldehyde + NAD+ => pmet_HMR_8503  (cytosol)
   Genes: ALDH3B1 or ALDH3A2 or ALDH3A1 or ALDH9A1 or ALDH7A1

57. (No1)
   6.132e-06 prot_P43353 [extracellular] + pmet_HMR_8503 [cytosol] => H+ [cytosol] + L-lactate [cytosol] + NADH [cytosol]
   Genes: ALDH3B1

58. (arm)
   2 ferricytochrome C [mitochondria] + L-lactate [cytosol] => pmet_HMR_8514 [mitochondria]
   Genes: LDHD or CYB5D1

59. (No1)
   0.0023803 prot_Q86WU2 [extracellular] + pmet_HMR_8514 [mitochondria] => 2 ferrocytochrome C [mitochondria] + 2 H+ [cytosol] + pyruvate [cytosol]
   Genes: LDHD

60. (No2)
   0.0023803 prot_Q6P9G0 [extracellular] + pmet_HMR_8514 [mitochondria] => 2 ferrocytochrome C [mitochondria] + 2 H+ [cytosol] + pyruvate [cytosol]
   Genes: CYB5D1

61. (No2)
   7.9365e-05 prot_P51648 [extracellular] + pmet_HMR_8503 [cytosol] => H+ [cytosol] + L-lactate [cytosol] + NADH [cytosol]
   Genes: ALDH3A2

62. (No3)
   6.132e-06 prot_P30838 [extracellular] + pmet_HMR_8503 [cytosol] => H+ [cytosol] + L-lactate [cytosol] + NADH [cytosol]
   Genes: ALDH3A1

63. (No4)
   7.9365e-05 prot_P49189 [extracellular] + pmet_HMR_8503 [cytosol] => H+ [cytosol] + L-lactate [cytosol] + NADH [cytosol]
   Genes: ALDH9A1

64. (No5)
   7.9365e-05 prot_P49419 [extracellular] + pmet_HMR_8503 [cytosol] => H+ [cytosol] + L-lactate [cytosol] + NADH [cytosol]
   Genes: ALDH7A1

65. (No2)
   0.00038742 prot_P28332 [extracellular] + pmet_HMR_8508 [cytosol] => H+ [cytosol] + lactaldehyde [cytosol] + NADH [cytosol]
   Genes: ADH6

66. (No3)
   0.00057249 prot_Q8N4Q0 [extracellular] + pmet_HMR_8508 [cytosol] => H+ [cytosol] + lactaldehyde [cytosol] + NADH [cytosol]
   Genes: PTGR3

67. (No4)
   1.5288e-07 prot_P11766 [extracellular] + pmet_HMR_8508 [cytosol] => H+ [cytosol] + lactaldehyde [cytosol] + NADH [cytosol]
   Genes: ADH5

68. (No5)
   0.00038742 prot_P08319 [extracellular] + pmet_HMR_8508 [cytosol] => H+ [cytosol] + lactaldehyde [cytosol] + NADH [cytosol]
   Genes: ADH4

69. (No2)
   1.9425e-06 prot_P15121 [extracellular] + pmet_HMR_8509 [cytosol] => NADP+ [cytosol] + propane-1,2-diol [cytosol]
   Genes: AKR1B1

70. (No3)
   2.0276e-05 prot_P14550 [extracellular] + pmet_HMR_8509 [cytosol] => NADP+ [cytosol] + propane-1,2-diol [cytosol]
   Genes: AKR1A1

71. (No2)
   3.1281e-05 prot_P28332 [extracellular] + pmet_HMR_8502 [cytosol] => D-lactaldehyde [cytosol] + GSH [cytosol] + NAD+ [cytosol]
   Genes: ADH6

72. (No3)
   5.4466e-07 prot_P11766 [extracellular] + pmet_HMR_8502 [cytosol] => D-lactaldehyde [cytosol] + GSH [cytosol] + NAD+ [cytosol]
   Genes: ADH5

73. (No4)
   3.1281e-05 prot_P08319 [extracellular] + pmet_HMR_8502 [cytosol] => D-lactaldehyde [cytosol] + GSH [cytosol] + NAD+ [cytosol]
   Genes: ADH4

74. (reversible) (No2)
   0.00038742 prot_P28332 [extracellular] + pmet_HMR_8502_REV [cytosol] => (R)-S-lactoylglutathione [cytosol] + H+ [cytosol] + NADH [cytosol]
   Genes: ADH6

75. (reversible) (No3)
   1.5288e-07 prot_P11766 [extracellular] + pmet_HMR_8502_REV [cytosol] => (R)-S-lactoylglutathione [cytosol] + H+ [cytosol] + NADH [cytosol]
   Genes: ADH5

76. (reversible) (No4)
   0.00038742 prot_P08319 [extracellular] + pmet_HMR_8502_REV [cytosol] => (R)-S-lactoylglutathione [cytosol] + H+ [cytosol] + NADH [cytosol]
   Genes: ADH4

77. (No2)
   pmet_HMR_3857 [cytosol] + 1.5964e-07 prot_Q6PII5 [extracellular] => D-lactate [cytosol] + GSH [cytosol]
   Genes: HAGHL

78. (No2)
   pmet_HMR_3853 [cytosol] + 2.4582e-07 prot_Q9HC38 [extracellular] => (R)-S-lactoylglutathione [cytosol]
   Genes: GLOD4

79. (arm)
   H+ + methylglyoxal + NADH => pmet_HMR_3854  (cytosol)
   Genes: AKR1B1 or AKR1B10

80. (No1)
   0.00064599 prot_P15121 [extracellular] + pmet_HMR_3854 [cytosol] => lactaldehyde [cytosol] + NAD+ [cytosol]
   Genes: AKR1B1

81. (No2)
   5.4466e-07 prot_O60218 [extracellular] + pmet_HMR_3854 [cytosol] => lactaldehyde [cytosol] + NAD+ [cytosol]
   Genes: AKR1B10

82. (arm)
   H+ + methylglyoxal + NADPH => pmet_HMR_8497  (cytosol)
   Genes: AKR7A2 or AKR1B1 or AKR1A1

83. (No1)
   1.5518e-06 prot_O43488 [extracellular] + pmet_HMR_8497 [cytosol] => hydroxyacetone [cytosol] + NADP+ [cytosol]
   Genes: AKR7A2

84. (arm)
   H+ + hydroxyacetone + NADPH => pmet_HMR_8500  (cytosol)
   Genes: AKR7A2 or AKR1B1 or AKR1A1

85. (No1)
   1.5518e-06 prot_O43488 [extracellular] + pmet_HMR_8500 [cytosol] => NADP+ [cytosol] + propane-1,2-diol [cytosol]
   Genes: AKR7A2

86. (No2)
   1.9425e-06 prot_P15121 [extracellular] + pmet_HMR_8500 [cytosol] => NADP+ [cytosol] + propane-1,2-diol [cytosol]
   Genes: AKR1B1

87. (No3)
   4.2735e-05 prot_P14550 [extracellular] + pmet_HMR_8500 [cytosol] => NADP+ [cytosol] + propane-1,2-diol [cytosol]
   Genes: AKR1A1

88. (No2)
   0.00064599 prot_P15121 [extracellular] + pmet_HMR_8497 [cytosol] => hydroxyacetone [cytosol] + NADP+ [cytosol]
   Genes: AKR1B1

89. (No3)
   4.2735e-05 prot_P14550 [extracellular] + pmet_HMR_8497 [cytosol] => hydroxyacetone [cytosol] + NADP+ [cytosol]
   Genes: AKR1A1

90. (No1)
   H+ [cytosol] + methylglyoxal [cytosol] + NADPH [cytosol] + 3.3029e-06 prot_Q9UBQ7 [extracellular] => D-lactaldehyde [cytosol] + NADP+ [cytosol]
   Genes: GRHPR